Ribosome biogenesis in eukaryotes - Streptacidiphilus sp. P02-A3a
KEGG pathway strh03008
Organism: Streptacidiphilus sp. P02-A3a (Prokaryotes > Bacteria > Actinomycetota > Streptacidiphilus)
Genes are placed on KEGG's reference pathway by orthology. The organism may not use every step.
Class: Genetic Information Processing > Translation

[Genes]
GXP74_33020: ribonuclease III [K03685; EC 3.1.26.3]
orn (GXP74_06920): oligoribonuclease [K13288; EC 3.1.-.-]
GXP74_16005: RIO-like kinase [K07178; EC 2.7.11.1]
